Organism: Micromonas commoda
Source: MapMan bin assignment (PLAZA 5.0)

E3 ubiquitin ligase (1):
MCO08G222

MapMan bin: Nutrient uptake > phosphorus assimilation > phosphate homeostasis
Identifier: 25.3.3
Parent bin: Nutrient uptake > phosphorus assimilation
Child terms with annotated genes: Nutrient uptake > phosphorus assimilation > phosphate homeostasis > E3 ubiquitin ligase (NLA) (1)
